Proteasomal Pup-dependent pathway in Streptomyces azureus

Class: Protein degradation. Proteins placed by automatic annotation (unreviewed entries).

Other members. Genes: prcB (SAZU_4354, A0A0K8PNM6), prcA (SAZU_4355, A0A0K8PNQ8), pup (SAZU_4352, A0A0K8PP36), pafA (SAZU_4358, A0A0K8PPX3), prcB (SAZU_5981, A0A0K8PTJ0)
